Organism: Sorghum bicolor
Source: MapMan bin assignment (PLAZA 5.0)

Genes assigned to this bin (1):
- LOC8081066 (uncharacterized LOC8081066)

MapMan bin: Photosynthesis > photophosphorylation > photosystem II > assembly > assembly factor (HCF243)
Identifier: 1.1.1.3.6
Parent bin: Photosynthesis > photophosphorylation > photosystem II > assembly
